Organism: Levilactobacillus suantsaiihabitans. Proteins placed by automatic annotation (unreviewed entries).

Sub-pathway: XMP from xanthine
Step 1 of 1: xanthine phosphoribosyltransferase (EC 2.4.2.22). Genes: xpt (EGT51_07965, A0A4Z0J9Z6)
  XMP + diphosphate = xanthine + 5-phospho-alpha-D-ribose 1-diphosphate [RHEA:10800]

Pathway: XMP biosynthesis via salvage pathway (purine metabolism) in Levilactobacillus suantsaiihabitans.
